AGORA2 Neisseria cinerea ATCC 14685, a genome-scale metabolic model of Neisseria cinerea ATCC 14685: subsystems with one or two reactions
Reactions are grouped by the subsystem they have in other AGORA2 strains.

Benzoate degradation
- 2-Hydroxymuconate ⇌ 4-Oxalocrotonate in the cytoplasm. 4-oxalocrotonate tautomerase (EC 5.3.2.6), encoded by g.2181.peg.581.

Aminobenzoate degradation
- 4-hydroxybenzoate + H+ ⇌ CO2 + Phenol in the cytoplasm. 4 hydroxybenzoate carboxy lyase phenol forming, encoded by g.2181.peg.1680.

Beta-alanine metabolism
- 4-Aminobutanal + H2O + NAD+ → 4-Aminobutanoate + 2 H+ + NADH in the cytoplasm. Aminobutyraldehyde Dehydrogenase (EC 1.2.1.-, 1.2.1.19, 1.2.1.3), encoded by g.2181.peg.438.
- L-aspartate + H+ → beta-alanine + CO2 in the cytoplasm. Aspartate 1-Decarboxylase (EC 4.1.1.11, 4.1.1.15), encoded by 546262.4.368.peg.

Methane metabolism
- hydroxymethylglutathione + NAD+ ⇌ S-formylglutathionate(1-) + H+ + NADH in the cytoplasm. formaldehyde dehydrogenase (EC 1.1.1, 1.1.1.284), encoded by g.2181.peg.1165.
- S-(hydroxymethyl)glutathione(1-) + NADP+ ⇌ S-formylglutathionate(1-) + H+ + NADPH in the cytoplasm. S-(hydroxymethyl)glutathione:NADP+ oxidoreductase (EC 1.1.1.284), encoded by g.2181.peg.1165.

Fructose and mannose metabolism
- D-Fructose 1-phosphate ⇌ Dihydroxyacetone phosphate + D-Glyceraldehyde in the cytoplasm. D-Fructose 1-Phosphate D-Glyceraldehyde-3-Phosphate-Lyase (EC 4.1.2.13), encoded by g.2181.peg.1560.
- D-glucose ⇌ D-Fructose in the cytoplasm. xylose isomerase (EC 5.3.1.5), encoded by g.2181.peg.837.

Nucleotide sugar metabolism
- dTTP + D-Glucose 1-phosphate + H+ → dTDP-glucose(2-) + Diphosphate in the cytoplasm. Glucose-1-Phosphate Thymidylyltransferase (EC 2.7.7.24), encoded by g.2181.peg.93 or g.2181.peg.559.
- dTDP-glucose(2-) → dTDP-4-dehydro-6-deoxy-alpha-D-glucose(2-) + H2O in the cytoplasm. DTDPglucose 4, 6-Dehydratase (EC 4.2.1.46), encoded by g.2181.peg.704.

Ascorbate and aldarate metabolism
- D-Galactarate → 5-Dehydro-4-deoxy-D-glucarate + H2O in the cytoplasm. galactarate dehydratase (EC 4.2.1.42), encoded by g.2181.peg.704.

tRNA Charging
- L-Glutamyl-tRNA(Glu) + H+ + NADPH → L-Glutamate 1-semialdehyde + NADP+ + tRNA (Glu) in the cytoplasm. glutamyl-tRNA reductase (EC 1.2.1.70), encoded by g.2181.peg.1202.
- ATP + L-glutamate + tRNA (Glu) → AMP + L-Glutamyl-tRNA(Glu) + Diphosphate in the cytoplasm. Glutamyl-tRNA synthetase (EC 6.1.1.17), encoded by g.2181.peg.170.

Glyoxylate and dicarboxylate metabolism
- glyoxylate + H+ + NADH → glycolate + NAD+ in the cytoplasm. Glycolate dehydrogenase (NAD) (EC 1.1.1.26), encoded by g.2181.peg.1869.
- 2-phosphonatoglycolate(3-) + H2O → glycolate + phosphate in the cytoplasm. Phosphoglycolate Phosphatase (EC 3.1.3.18), encoded by g.2181.peg.718.

Miscellaneous
- CO2 + H2O ⇌ H+ + Bicarbonate in the cytoplasm. Carboxylic Acid Dissociation (EC 4.2.1.1), encoded by g.2181.peg.1227 or g.2181.peg.224.
- Hydrogen peroxide + methanol → formaldehyde + 2 H2O in the cytoplasm. Peroxidase (Multiple Substrates) (EC 1.11.1.21, 1.11.1.6, 1.11.1.7), encoded by g.2181.peg.95.

Oxidative phosphorylation
- H2O + Diphosphate → H+ + 2 phosphate in the cytoplasm. Inorganic Diphosphatase (EC 3.6.1.1), encoded by g.2181.peg.1646.

Others
- NADP+ + Protein dithiol ⇌ H+ + NADPH + Protein disulfide in the cytoplasm. NADPH protein-disulfide oxidoreductase, encoded by g.2181.peg.474.
- H2O + Peptide-L-methionine + Oxidized thioredoxin ⇌ Peptide-L-methionine (R)-S-oxide + Reduced thioredoxin in the cytoplasm. Peptide-methionine thioredoxin-disulfide S-oxidoreductase, encoded by g.2181.peg.1313.

Vitamin A metabolism
- NAD+ + All-trans-Retinol ⇌ H+ + NADH + All-trans-Retinal in the cytoplasm. Retinol Dehydrogenase (All-Trans) (EC 1.1.1.1, 1.1.1.105), encoded by g.2181.peg.1767.

Carbon fixation in photosynthetic organisms
- H2O + Sedoheptulose 1,7-bisphosphate → phosphate + Sedoheptulose 7-phosphate in the cytoplasm. Sedoheptulose 1,7-bisphosphate 1-phosphohydrolase, encoded by g.2181.peg.772.

Sulfur metabolism
- H+ + NADPH + Oxidized thioredoxin ⇌ NADP+ + Reduced thioredoxin in the cytoplasm. Thioredoxin reductase (EC 1.8.1.9), encoded by g.2181.peg.447.

Unassigned
- Isocitrate + NADP+ ⇌ oxalatosuccinate(3-) + H+ + NADPH in the cytoplasm. Isocitrate:NADP+ Oxidoreductase (Decarboxylating) Ec:1.1.1.42, encoded by g.2181.peg.1207.
- oxalatosuccinate(3-) + H+ → 2-Oxoglutarate + CO2 in the cytoplasm. Oxalosuccinate:NADP+ Oxidoreductase (Decarboxylating) Ec:1.1.1.42, encoded by g.2181.peg.1207.

Bile acid synthesis
- NAD+ + 5beta-cholestane-3alpha,7alpha,26-triol ⇌ H+ + NADH + 3alpha,7alpha-dihydroxy-5beta-cholestan-26-al in the cytoplasm. Alcohol Dehydrogenase Bile Acid Biosynthesis, encoded by g.2181.peg.1767.